Organism: Eragrostis tef
Source: PlantRegMap (part 2 of 2)
Method: promoter scan with the factor's binding motif, no further support

Genes with the motif in their promoter, continued:
maker-scaffold10022-snap-gene-0.18, augustus_masked-scaffold1456-abinit-gene-2.1, maker-scaffold8020-augustus-gene-0.20, maker-scaffold502-augustus-gene-0.32, maker-scaffold2620-augustus-gene-1.11, maker-scaffold2177-augustus-gene-0.21, maker-scaffold5803-snap-gene-0.38, augustus_masked-scaffold362-abinit-gene-0.5, augustus_masked-scaffold271-abinit-gene-2.4, augustus_masked-scaffold1023-abinit-gene-0.2, snap_masked-scaffold1278-abinit-gene-0.24, maker-scaffold8934-snap-gene-1.39, maker-scaffold4911-snap-gene-0.32, augustus_masked-scaffold6439-abinit-gene-1.12, maker-scaffold4350-snap-gene-0.22, maker-scaffold1769-snap-gene-0.29, maker-scaffold193-augustus-gene-0.30, maker-scaffold181-augustus-gene-1.50, maker-scaffold7085-snap-gene-0.55, maker-scaffold2916-augustus-gene-0.15, maker-scaffold7297-snap-gene-0.10, maker-C8519931-snap-gene-0.3, maker-scaffold3329-augustus-gene-0.14, maker-scaffold2928-augustus-gene-0.20, maker-scaffold798-augustus-gene-0.26,
maker-scaffold7615-augustus-gene-0.12, maker-scaffold15874-snap-gene-0.17, maker-scaffold1027-snap-gene-1.51, maker-scaffold2717-snap-gene-1.27, maker-scaffold35-snap-gene-1.37, maker-scaffold210-snap-gene-1.19, maker-scaffold6383-augustus-gene-1.39, maker-scaffold4392-snap-gene-1.18, maker-scaffold6180-augustus-gene-0.38, maker-scaffold3692-augustus-gene-0.54, snap_masked-scaffold1506-abinit-gene-1.7, maker-scaffold2073-augustus-gene-0.27, snap_masked-scaffold3429-abinit-gene-0.24, snap_masked-scaffold3997-abinit-gene-1.27, maker-scaffold2481-augustus-gene-0.30, snap_masked-scaffold3491-abinit-gene-0.9, snap_masked-scaffold944-abinit-gene-1.11, maker-scaffold6837-snap-gene-0.28, augustus_masked-scaffold1261-abinit-gene-1.3, maker-scaffold1028-augustus-gene-0.33, maker-scaffold3285-augustus-gene-1.29, maker-scaffold8381-augustus-gene-0.15, maker-scaffold105-snap-gene-0.36, snap_masked-scaffold4569-abinit-gene-1.7, augustus_masked-scaffold2299-abinit-gene-0.2,
maker-scaffold608-augustus-gene-0.27, maker-scaffold19794-snap-gene-0.8, maker-scaffold8920-snap-gene-0.7, augustus_masked-scaffold2163-abinit-gene-0.7, maker-scaffold3524-augustus-gene-2.26, maker-scaffold3908-augustus-gene-2.26, maker-scaffold5319-augustus-gene-0.26, maker-scaffold1297-snap-gene-1.37, maker-scaffold11052-snap-gene-0.4, maker-scaffold1794-snap-gene-1.44, maker-scaffold7180-augustus-gene-0.18, maker-scaffold8520-snap-gene-1.16, maker-scaffold4-augustus-gene-0.18, maker-scaffold3400-augustus-gene-2.38, maker-scaffold2714-augustus-gene-1.31, maker-scaffold370-augustus-gene-1.25, maker-scaffold2102-augustus-gene-0.11, snap_masked-scaffold8012-abinit-gene-0.18, maker-scaffold2301-augustus-gene-1.58, maker-scaffold326-augustus-gene-0.40, maker-scaffold2660-snap-gene-1.34, maker-scaffold2563-augustus-gene-0.39, maker-scaffold5014-snap-gene-0.43, maker-scaffold1037-augustus-gene-0.28, maker-scaffold4455-snap-gene-0.28,
maker-scaffold6421-augustus-gene-0.34, maker-scaffold2381-snap-gene-0.41, maker-scaffold415-snap-gene-1.13, maker-scaffold149-snap-gene-0.35, maker-scaffold374-augustus-gene-0.34, maker-scaffold4278-snap-gene-1.52, maker-scaffold8279-augustus-gene-0.31, maker-scaffold3829-snap-gene-1.65, maker-scaffold1282-augustus-gene-1.38, maker-scaffold288-snap-gene-0.39, snap_masked-scaffold2777-abinit-gene-0.18, maker-scaffold1147-augustus-gene-0.22, maker-scaffold6881-snap-gene-1.20, maker-scaffold2345-snap-gene-1.33, maker-scaffold2905-augustus-gene-1.33, maker-scaffold16127-augustus-gene-0.3, maker-scaffold7262-snap-gene-0.17, maker-scaffold525-augustus-gene-2.26, maker-scaffold10598-snap-gene-0.37, augustus_masked-scaffold2452-abinit-gene-1.2, snap_masked-scaffold2199-abinit-gene-1.24, maker-scaffold4585-snap-gene-0.41, maker-scaffold6170-augustus-gene-0.35, maker-scaffold1934-augustus-gene-1.45, augustus_masked-scaffold171-abinit-gene-1.15,
maker-scaffold9869-augustus-gene-1.12, snap_masked-scaffold12948-abinit-gene-0.6, maker-scaffold1497-snap-gene-0.36, maker-scaffold1813-augustus-gene-2.29, snap_masked-scaffold5026-abinit-gene-0.4, maker-scaffold8112-augustus-gene-0.23, maker-scaffold8520-snap-gene-0.35, maker-scaffold374-augustus-gene-0.33, snap_masked-scaffold1191-abinit-gene-0.27, maker-scaffold9237-snap-gene-0.38, maker-scaffold9276-snap-gene-1.51, snap_masked-scaffold389-abinit-gene-0.27, maker-scaffold4589-snap-gene-0.41, maker-scaffold7388-augustus-gene-0.45, maker-scaffold7020-snap-gene-0.28, augustus_masked-scaffold389-abinit-gene-0.2, maker-scaffold3856-snap-gene-0.28, maker-scaffold1636-snap-gene-3.22, maker-scaffold1208-snap-gene-0.38, maker-scaffold4637-snap-gene-1.35, maker-scaffold12556-augustus-gene-0.10, maker-scaffold7091-augustus-gene-0.37, snap_masked-scaffold1327-abinit-gene-3.26, maker-scaffold6631-augustus-gene-0.30, maker-scaffold2619-snap-gene-0.22,
maker-scaffold3932-augustus-gene-0.15, maker-scaffold4508-snap-gene-1.9, maker-scaffold1119-augustus-gene-0.31, maker-scaffold3908-augustus-gene-0.29, maker-scaffold15847-snap-gene-0.31, maker-scaffold4730-augustus-gene-1.25, snap_masked-scaffold2380-abinit-gene-1.13, snap_masked-scaffold588-abinit-gene-0.12, maker-scaffold2261-augustus-gene-1.49, maker-scaffold4636-augustus-gene-0.20, maker-scaffold5242-augustus-gene-0.25, maker-scaffold3634-snap-gene-0.38, snap_masked-scaffold4272-abinit-gene-0.17, maker-scaffold12842-snap-gene-0.6, snap_masked-scaffold9276-abinit-gene-1.14, maker-scaffold1422-snap-gene-2.17, snap_masked-scaffold4050-abinit-gene-0.9, maker-scaffold2369-augustus-gene-1.30, maker-scaffold2615-snap-gene-1.38, maker-scaffold553-snap-gene-4.38, augustus_masked-scaffold2299-abinit-gene-0.1, maker-scaffold806-augustus-gene-1.42, maker-scaffold4637-augustus-gene-1.21, maker-scaffold3007-snap-gene-0.27, maker-scaffold7180-snap-gene-0.20,
maker-scaffold3392-augustus-gene-0.54, snap_masked-C8423447-abinit-gene-0.1, maker-scaffold3575-snap-gene-0.36, maker-scaffold9889-augustus-gene-0.5, snap_masked-scaffold3979-abinit-gene-1.10, maker-scaffold244-snap-gene-0.60, maker-scaffold3266-snap-gene-0.41, maker-scaffold958-augustus-gene-0.42, maker-scaffold3730-augustus-gene-0.43, maker-scaffold1739-snap-gene-0.30, maker-scaffold6552-augustus-gene-0.31, maker-scaffold7053-snap-gene-0.8, maker-scaffold5369-augustus-gene-1.25, maker-scaffold5319-augustus-gene-0.30, maker-scaffold17777-augustus-gene-0.3, augustus_masked-scaffold2280-abinit-gene-0.4, maker-scaffold1387-snap-gene-0.45, snap_masked-scaffold1953-abinit-gene-0.21, maker-scaffold1362-snap-gene-0.50, maker-scaffold1750-augustus-gene-1.35, maker-scaffold2360-augustus-gene-1.52, maker-scaffold4449-augustus-gene-0.32, maker-scaffold461-augustus-gene-0.39, maker-scaffold2972-augustus-gene-1.57, maker-scaffold3449-augustus-gene-0.34,
augustus_masked-scaffold8848-abinit-gene-0.2, maker-scaffold5482-augustus-gene-1.49, snap_masked-scaffold914-abinit-gene-2.12, snap_masked-scaffold5477-abinit-gene-1.1, maker-scaffold1522-snap-gene-0.30, maker-scaffold8371-snap-gene-0.29, maker-scaffold12946-augustus-gene-0.24, maker-scaffold7167-augustus-gene-1.13, maker-scaffold3569-snap-gene-0.40, maker-scaffold165-snap-gene-1.48, maker-scaffold6123-snap-gene-0.24, snap_masked-scaffold3344-abinit-gene-0.13, maker-scaffold4117-augustus-gene-0.45, augustus_masked-scaffold11034-abinit-gene-0.5, maker-scaffold900-augustus-gene-0.26, maker-scaffold10638-augustus-gene-0.42, maker-scaffold6237-augustus-gene-0.31, augustus_masked-scaffold6444-abinit-gene-0.4, maker-scaffold6153-augustus-gene-0.41, maker-scaffold5635-augustus-gene-1.18, snap_masked-scaffold6292-abinit-gene-0.21, augustus_masked-scaffold3412-abinit-gene-3.0, snap_masked-scaffold6551-abinit-gene-0.21, maker-scaffold2696-snap-gene-0.29, maker-scaffold3063-augustus-gene-1.54,
maker-scaffold3482-augustus-gene-0.34, maker-scaffold882-augustus-gene-1.42, maker-scaffold2428-augustus-gene-0.34, maker-scaffold4336-snap-gene-0.4, maker-scaffold3778-augustus-gene-0.32, augustus_masked-scaffold2422-abinit-gene-0.3, maker-scaffold6243-snap-gene-0.56, maker-scaffold14131-snap-gene-0.14, maker-scaffold2825-snap-gene-0.16, maker-scaffold14863-snap-gene-0.33, snap_masked-scaffold306-abinit-gene-0.13, maker-scaffold1146-snap-gene-0.38, maker-scaffold136-augustus-gene-1.10, maker-scaffold4671-snap-gene-1.46, maker-scaffold20295-snap-gene-0.14, maker-scaffold2922-augustus-gene-0.43, maker-scaffold119-augustus-gene-2.38, maker-scaffold2462-snap-gene-0.35, maker-scaffold7205-augustus-gene-0.30, maker-scaffold2042-augustus-gene-2.32, augustus_masked-scaffold246-abinit-gene-0.5, maker-scaffold205-augustus-gene-0.9, maker-scaffold2890-snap-gene-0.35, maker-scaffold4992-augustus-gene-0.28, maker-scaffold5896-augustus-gene-0.25,
augustus_masked-scaffold1973-abinit-gene-0.5, augustus_masked-scaffold10268-abinit-gene-0.7, augustus_masked-scaffold1476-abinit-gene-1.11, maker-scaffold16595-snap-gene-0.4, maker-scaffold2368-augustus-gene-2.15, maker-scaffold4380-augustus-gene-2.27, maker-scaffold14766-augustus-gene-0.2, maker-scaffold2071-augustus-gene-1.31, augustus_masked-scaffold3493-abinit-gene-0.4, maker-scaffold378-augustus-gene-0.36, maker-scaffold7801-augustus-gene-0.9, maker-scaffold5324-snap-gene-0.22, snap_masked-scaffold14029-abinit-gene-0.14, snap_masked-scaffold2981-abinit-gene-0.25, maker-scaffold6229-snap-gene-0.66, maker-scaffold1033-augustus-gene-0.28, augustus_masked-scaffold8420-abinit-gene-0.3, maker-scaffold7198-snap-gene-0.11, maker-scaffold3577-snap-gene-0.22, maker-scaffold3610-augustus-gene-0.18, maker-scaffold5774-snap-gene-0.24, maker-scaffold8420-augustus-gene-0.43, snap_masked-scaffold4451-abinit-gene-0.11, maker-scaffold244-augustus-gene-0.53, snap_masked-scaffold3223-abinit-gene-2.30,
snap_masked-scaffold6707-abinit-gene-1.15, maker-scaffold2910-snap-gene-1.55, maker-scaffold18541-augustus-gene-0.6, maker-scaffold5306-snap-gene-1.40, maker-scaffold1197-augustus-gene-1.36, maker-scaffold4589-snap-gene-1.30, maker-scaffold8012-augustus-gene-1.42, snap_masked-scaffold1697-abinit-gene-1.19, maker-scaffold4058-augustus-gene-0.27, maker-scaffold3061-snap-gene-0.43, maker-scaffold242-augustus-gene-0.29, maker-scaffold3571-snap-gene-0.28, maker-scaffold3190-augustus-gene-0.26, maker-scaffold3150-snap-gene-0.28, maker-scaffold4414-augustus-gene-0.35, maker-scaffold5041-snap-gene-1.55, maker-scaffold5079-snap-gene-1.20, maker-scaffold6741-augustus-gene-0.24, maker-scaffold3809-augustus-gene-1.48, augustus_masked-scaffold5884-abinit-gene-1.1, maker-scaffold15819-snap-gene-0.13, maker-scaffold333-augustus-gene-1.21, augustus_masked-scaffold5600-abinit-gene-0.5, maker-scaffold2251-augustus-gene-0.17, maker-scaffold1039-snap-gene-0.50,
maker-scaffold865-snap-gene-0.39, snap_masked-scaffold9301-abinit-gene-0.11, maker-scaffold8314-augustus-gene-0.32, maker-scaffold10839-augustus-gene-0.24, maker-scaffold90-snap-gene-0.50, maker-scaffold279-snap-gene-0.15, maker-scaffold1029-augustus-gene-1.29, maker-scaffold2616-snap-gene-3.31, snap_masked-scaffold5154-abinit-gene-0.25, snap_masked-scaffold5619-abinit-gene-0.25, maker-scaffold3209-snap-gene-0.33, augustus_masked-scaffold5744-abinit-gene-0.5, maker-scaffold2368-snap-gene-1.50, augustus_masked-scaffold7615-abinit-gene-0.1, maker-scaffold360-snap-gene-1.44, snap_masked-scaffold4106-abinit-gene-1.19, augustus_masked-scaffold2722-abinit-gene-0.1, maker-scaffold8457-augustus-gene-0.25, maker-scaffold5860-snap-gene-0.33, maker-scaffold8089-augustus-gene-0.48, maker-scaffold520-snap-gene-2.57, maker-scaffold1894-snap-gene-0.43, maker-scaffold1769-augustus-gene-0.22, maker-scaffold6383-augustus-gene-0.32, augustus_masked-scaffold362-abinit-gene-1.9,
maker-scaffold883-snap-gene-2.52, maker-scaffold4314-snap-gene-2.37, maker-scaffold3223-augustus-gene-1.57, maker-scaffold5551-augustus-gene-0.37, maker-scaffold174-augustus-gene-0.27, snap_masked-scaffold1741-abinit-gene-0.4, snap_masked-scaffold2157-abinit-gene-0.13, maker-scaffold71-augustus-gene-0.32, maker-scaffold468-snap-gene-0.34, snap_masked-scaffold633-abinit-gene-0.18, maker-scaffold1624-augustus-gene-0.18, snap_masked-scaffold13167-abinit-gene-0.7, maker-scaffold3548-augustus-gene-0.40, snap_masked-scaffold520-abinit-gene-3.20, maker-scaffold2042-augustus-gene-1.37, maker-scaffold1506-snap-gene-1.11, maker-scaffold568-snap-gene-0.51, maker-scaffold5218-snap-gene-0.32, maker-scaffold449-snap-gene-1.42, snap_masked-scaffold1067-abinit-gene-1.15, maker-scaffold15187-augustus-gene-0.13, snap_masked-scaffold5612-abinit-gene-0.2, maker-scaffold5201-augustus-gene-0.18, maker-scaffold6243-augustus-gene-0.38, maker-scaffold372-snap-gene-1.39,
maker-scaffold8181-augustus-gene-1.20, maker-scaffold1416-snap-gene-0.43, maker-scaffold6047-augustus-gene-1.16, maker-scaffold2660-augustus-gene-2.13, augustus_masked-scaffold4636-abinit-gene-1.15, maker-scaffold364-augustus-gene-3.36, maker-scaffold5753-snap-gene-1.44, augustus_masked-scaffold7097-abinit-gene-0.3, maker-scaffold1039-augustus-gene-1.48, maker-scaffold6561-snap-gene-0.25, maker-scaffold4836-snap-gene-0.40, maker-scaffold1492-augustus-gene-0.29, maker-scaffold2309-augustus-gene-0.8, maker-scaffold4128-augustus-gene-0.32, snap_masked-scaffold10651-abinit-gene-0.6, maker-scaffold6830-snap-gene-0.24, snap_masked-scaffold6983-abinit-gene-0.4, maker-scaffold1418-augustus-gene-1.39, maker-scaffold8069-augustus-gene-0.11, maker-scaffold779-snap-gene-0.34, maker-scaffold461-snap-gene-2.34, snap_masked-scaffold5176-abinit-gene-0.9, maker-scaffold4382-snap-gene-1.54, maker-scaffold3272-augustus-gene-0.35, maker-scaffold2816-augustus-gene-1.9,
maker-scaffold983-augustus-gene-0.41, maker-scaffold2540-augustus-gene-1.20, maker-scaffold2923-augustus-gene-0.29, maker-scaffold1214-augustus-gene-1.21, snap_masked-scaffold10732-abinit-gene-0.3, maker-scaffold5204-snap-gene-0.31, maker-scaffold3908-augustus-gene-1.35, maker-scaffold1040-snap-gene-0.29, maker-scaffold2696-snap-gene-0.28, maker-scaffold1479-snap-gene-0.42, maker-scaffold1513-snap-gene-1.9, maker-scaffold4591-augustus-gene-0.42, maker-scaffold3435-augustus-gene-0.39, maker-scaffold16291-augustus-gene-0.2, maker-scaffold3724-augustus-gene-0.45, maker-scaffold296-augustus-gene-1.43, maker-scaffold592-augustus-gene-0.28, maker-scaffold4823-augustus-gene-0.46, maker-scaffold604-snap-gene-1.33, augustus_masked-scaffold6229-abinit-gene-0.4, snap_masked-scaffold3521-abinit-gene-0.5, maker-scaffold1309-augustus-gene-1.30, maker-scaffold159-snap-gene-4.31, augustus_masked-scaffold3685-abinit-gene-1.6, maker-scaffold8793-snap-gene-0.32,
maker-scaffold82-augustus-gene-1.17, maker-scaffold11479-snap-gene-0.15, maker-scaffold263-augustus-gene-1.33, maker-scaffold5418-snap-gene-0.17, maker-scaffold2193-snap-gene-0.32, snap_masked-scaffold21987-abinit-gene-0.1, snap_masked-scaffold383-abinit-gene-2.22, maker-scaffold4519-snap-gene-1.45, maker-scaffold1276-snap-gene-0.18, maker-scaffold2131-augustus-gene-0.19, maker-scaffold404-augustus-gene-5.37, maker-scaffold1345-augustus-gene-0.44, maker-scaffold8012-snap-gene-1.45, snap_masked-scaffold6546-abinit-gene-0.14, maker-scaffold16049-snap-gene-0.11, maker-scaffold8837-snap-gene-0.55, augustus_masked-scaffold7214-abinit-gene-0.6, maker-scaffold2381-augustus-gene-0.36, maker-scaffold10220-augustus-gene-0.23, maker-scaffold2900-augustus-gene-0.39, maker-scaffold5153-augustus-gene-0.49, maker-scaffold10718-snap-gene-0.7, maker-scaffold5609-augustus-gene-1.38, maker-scaffold3839-augustus-gene-2.23, maker-scaffold1114-snap-gene-0.14,
maker-scaffold1502-snap-gene-0.34, snap_masked-scaffold35-abinit-gene-0.12, maker-scaffold9969-snap-gene-0.6, maker-scaffold4093-snap-gene-0.21, maker-scaffold4640-augustus-gene-0.24, maker-scaffold8879-snap-gene-0.30, maker-scaffold1207-augustus-gene-0.25, maker-scaffold3162-snap-gene-0.37, maker-scaffold2312-snap-gene-2.26, augustus_masked-scaffold2684-abinit-gene-0.3, maker-scaffold10638-augustus-gene-0.45, maker-scaffold6031-snap-gene-0.64, maker-scaffold376-augustus-gene-1.30, maker-scaffold4456-snap-gene-0.30, maker-scaffold5042-snap-gene-0.60, maker-scaffold4892-snap-gene-0.46, maker-scaffold1026-snap-gene-0.28, augustus_masked-scaffold981-abinit-gene-2.4, augustus_masked-scaffold6799-abinit-gene-0.3, snap_masked-scaffold1109-abinit-gene-0.21, maker-scaffold13972-snap-gene-0.28, maker-scaffold1757-augustus-gene-0.18, snap_masked-scaffold1698-abinit-gene-0.28, snap_masked-scaffold4599-abinit-gene-1.15, augustus_masked-scaffold2850-abinit-gene-0.3,
maker-scaffold979-augustus-gene-0.42, augustus_masked-scaffold17826-abinit-gene-0.2, snap_masked-scaffold9927-abinit-gene-0.9, maker-scaffold252-augustus-gene-0.27, maker-scaffold2676-augustus-gene-0.48, maker-scaffold4380-snap-gene-1.47, snap_masked-scaffold5739-abinit-gene-0.2, maker-scaffold2045-snap-gene-2.55, maker-scaffold2497-augustus-gene-1.39, maker-scaffold900-augustus-gene-0.24, maker-scaffold2749-augustus-gene-1.13, augustus_masked-scaffold3070-abinit-gene-0.3, augustus_masked-scaffold366-abinit-gene-0.6, maker-scaffold4723-augustus-gene-1.38, augustus_masked-scaffold1302-abinit-gene-0.11, maker-scaffold3716-augustus-gene-0.9, maker-scaffold2215-augustus-gene-0.23, maker-scaffold1798-snap-gene-0.53, maker-scaffold1536-augustus-gene-1.39, maker-scaffold1137-snap-gene-1.29, maker-scaffold2675-snap-gene-0.35, maker-scaffold4278-augustus-gene-0.28, maker-scaffold10187-augustus-gene-0.40, augustus_masked-scaffold1497-abinit-gene-0.4, maker-scaffold5931-augustus-gene-1.12,
maker-scaffold19442-augustus-gene-0.10, augustus_masked-scaffold7208-abinit-gene-0.9, maker-scaffold1628-snap-gene-1.71, maker-scaffold3204-snap-gene-0.35, snap_masked-scaffold376-abinit-gene-0.16, maker-scaffold2318-snap-gene-1.44, maker-scaffold4353-snap-gene-0.35, maker-scaffold3107-augustus-gene-0.28, maker-scaffold5345-snap-gene-0.43, maker-scaffold4316-snap-gene-0.31, snap_masked-scaffold3223-abinit-gene-0.24, maker-scaffold4011-snap-gene-1.48, snap_masked-scaffold8451-abinit-gene-0.28

Regulon: maker-scaffold3578-augustus-gene-0.36 targets
